CTP biosynthesis via de novo pathway in Enemella evansiae

Class: Pyrimidine metabolism. Proteins placed by automatic annotation (unreviewed entries).

Sub-pathway: UDP from UMP (UMPK route)
Step 1 of 1: UMP kinase (EC 2.7.4.22). Genes: pyrH (CGZ94_08155, A0A255GFD4)
  UMP + ATP = UDP + ADP [RHEA:24400]

Sub-pathway: CTP from UDP
Step 2 of 2: CTP synthase (glutamine hydrolyzing) (EC 6.3.4.2). Genes: pyrG (CGZ94_18220, A0A255G147)
  UTP + L-glutamine + ATP + H2O = CTP + L-glutamate + ADP + phosphate + 2 H(+) [RHEA:26426]
  UTP + NH4(+) + ATP = CTP + ADP + phosphate + 2 H(+) [RHEA:16597]
  L-glutamine + H2O = L-glutamate + NH4(+) [RHEA:15889]
